# Methane metabolism - Methanosphaerula palustris
KEGG pathway mpl00680
Organism: Methanosphaerula palustris (Prokaryotes > Archaea > Methanobacteriota > Methanosphaerula)
Projected from a reference pathway through KEGG orthologs, so not all of it need apply to this organism.
Class: Metabolism > Energy metabolism

Methane is metabolized principally by methanotrophs and methanogens in the global carbon cycle. Methanotrophs consume methane as the only source of carbon, while methanogens produce methane as a metabolic byproduct. Methylotrophs, which are microorganisms that can obtain energy for growth by oxidizing one-carbon compounds, such as methanol and methane, are situated between methanotrophs and methanogens. Methanogens can obtain energy for growth by converting a limited number of substrates to methane under anaerobic conditions. Three types of methanogenic pathways are known: CO2 to methane, methanol to methane, and acetate to methane. Methanogens use 2-mercaptoethanesulfonate (CoM; coenzyme M) as the terminal methyl carrier in methanogenesis and have four enzymes for CoM biosynthesis. Coenzyme B-Coenzyme M heterodisulfide reductase (Hdr), requiring for the final reaction steps of methanogenic pathway, is divided into two types: cytoplasmic HdrABC in most methanogens and membrane-bound HdrED in Methanosarcina species. In methanotrophs and methyltrophs methane is oxidized to form formaldehyde, which is at the diverging point for further oxidation to CO2 for energy source and assimilation for biosynthesis. There are three pathways that convert formaldehyde to C2 or C3 compounds: serine pathway, ribulose monophosphate pathway, and xylulose monophosphate pathway. The first two pathways are found in prokaryotes and the third is found in yeast. As a special case of methylotrophs, various amines can be used as carbon sources in trimethylamine metabolism.

Methanogenesis, CO2 => methane (module M00567, complete in this genome):
(1) CO2 => Formylmethanofuran. Formylmethanofuran + 2 Oxidized ferredoxin + H2O <=> Methanofuran + 2 Reduced ferredoxin + CO2 + 2 H+ (R03015, EC 1.2.7.12). Catalysed by formylmethanofuran dehydrogenase subunit A: Mpal_0202, Mpal_2234; formylmethanofuran dehydrogenase subunit B: Mpal_0203, Mpal_2235; formylmethanofuran dehydrogenase subunit C: Mpal_2233, Mpal_0201; formylmethanofuran dehydrogenase subunit D: Mpal_2236, Mpal_2237, Mpal_0204; 4Fe-4S ferredoxin: Mpal_2242; 4Fe-4S ferredoxin: Mpal_2243; formylmethanofuran dehydrogenase subunit E: Mpal_0197, Mpal_0425.
(2) Formylmethanofuran => 5-Formyl-5,6,7,8-tetrahydromethanopterin. Formylmethanofuran + 5,6,7,8-Tetrahydromethanopterin <=> Methanofuran + 5-Formyl-5,6,7,8-tetrahydromethanopterin (R03390, EC 2.3.1.101). Catalysed by formylmethanofuran--tetrahydromethanopterin N-formyltransferase: Mpal_2244.
(3) 5-Formyl-5,6,7,8-tetrahydromethanopterin <=> 5,10-Methenyltetrahydromethanopterin. 5,10-Methenyltetrahydromethanopterin + H2O <=> 5-Formyl-5,6,7,8-tetrahydromethanopterin + H+ (R03464, EC 3.5.4.27). Catalysed by methenyltetrahydromethanopterin cyclohydrolase: Mpal_2022.
(4) 5,10-Methenyltetrahydromethanopterin => 5,10-Methylenetetrahydromethanopterin. 5,10-Methylenetetrahydromethanopterin + Coenzyme F420 + H+ <=> 5,10-Methenyltetrahydromethanopterin + Reduced coenzyme F420 (R04456, EC 1.5.98.1). Catalysed by methylenetetrahydromethanopterin dehydrogenase: Mpal_0329.
(5) 5,10-Methylenetetrahydromethanopterin => 5-Methyl-5,6,7,8-tetrahydromethanopterin. 5,10-Methylenetetrahydromethanopterin + Reduced coenzyme F420 <=> 5-Methyl-5,6,7,8-tetrahydromethanopterin + Coenzyme F420 (R04464, EC 1.5.98.2). Catalysed by 5,10-methylenetetrahydromethanopterin reductase: Mpal_0327.
(6) 5-Methyl-5,6,7,8-tetrahydromethanopterin + Coenzyme M <=> 2-(Methylthio)ethanesulfonate. 5-Methyl-5,6,7,8-tetrahydromethanopterin + Coenzyme M + 2 Sodium cation(side 1) <=> 5,6,7,8-Tetrahydromethanopterin + 2-(Methylthio)ethanesulfonate + 2 Sodium cation(side 2) (R04347, EC 7.2.1.4). Catalysed by tetrahydromethanopterin S-methyltransferase subunit A: Mpal_2314, Mpal_2316, Mpal_2572; tetrahydromethanopterin S-methyltransferase subunit B: Mpal_2313; tetrahydromethanopterin S-methyltransferase subunit C: Mpal_2312; tetrahydromethanopterin S-methyltransferase subunit D: Mpal_2311; tetrahydromethanopterin S-methyltransferase subunit E: Mpal_2310; tetrahydromethanopterin S-methyltransferase subunit F: Mpal_2315; tetrahydromethanopterin S-methyltransferase subunit H: Mpal_2317.
(7) 2-(Methylthio)ethanesulfonate + Coenzyme B => Methane + Coenzyme M 7-mercaptoheptanoylthreonine-phosphate heterodisulfide. Coenzyme B + 2-(Methylthio)ethanesulfonate <=> Coenzyme M 7-mercaptoheptanoylthreonine-phosphate heterodisulfide + Methane (R04541, EC 2.8.4.1). Catalysed by methyl-coenzyme M reductase alpha subunit: Mpal_2309; methyl-coenzyme M reductase beta subunit: Mpal_2305; methyl-coenzyme M reductase gamma subunit: Mpal_2308.
(8) Coenzyme M 7-mercaptoheptanoylthreonine-phosphate heterodisulfide => Coenzyme B + Coenzyme M. Coenzyme B + Coenzyme M + 2 Oxidized ferredoxin <=> Coenzyme M 7-mercaptoheptanoylthreonine-phosphate heterodisulfide + 2 Reduced ferredoxin + 2 H+ (R11931, EC 1.8.7.3). Catalysed by heterodisulfide reductase subunit A2: Mpal_2239, Mpal_2540; heterodisulfide reductase subunit B2: Mpal_2240; heterodisulfide reductase subunit C2: Mpal_2241. Alternatively: Coenzyme M 7-mercaptoheptanoylthreonine-phosphate heterodisulfide + Dihydromethanophenazine <=> Coenzyme B + Coenzyme M + Methanophenazine (R04540, EC 1.8.98.1). Catalysed by heterodisulfide reductase subunit D: Mpal_0771; heterodisulfide reductase subunit E: Mpal_0770. Alternatively: Coenzyme B + Coenzyme M + 2 Coenzyme F420 + 2 Reduced ferredoxin + 2 H+ <=> Coenzyme M 7-mercaptoheptanoylthreonine-phosphate heterodisulfide + 2 Reduced coenzyme F420 + 2 Oxidized ferredoxin (R11928, EC 1.8.98.4). Catalysed by heterodisulfide reductase subunit A2: Mpal_2239, Mpal_2540; heterodisulfide reductase subunit B2: Mpal_2240; heterodisulfide reductase subunit C2: Mpal_2241. Alternatively: Coenzyme B + Coenzyme M + 2 Reduced ferredoxin + 2 H+ <=> Coenzyme M 7-mercaptoheptanoylthreonine-phosphate heterodisulfide + 2 Oxidized ferredoxin + 2 Hydrogen (R11943, EC 1.8.98.5). Catalysed by heterodisulfide reductase subunit A2: Mpal_2239, Mpal_2540; heterodisulfide reductase subunit B2: Mpal_2240; heterodisulfide reductase subunit C2: Mpal_2241; F420-non-reducing hydrogenase iron-sulfur subunit: Mpal_2238. Alternatively: Coenzyme B + Coenzyme M + 2 Reduced ferredoxin + 2 CO2 + 2 H+ <=> Coenzyme M 7-mercaptoheptanoylthreonine-phosphate heterodisulfide + 2 Oxidized ferredoxin + 2 Formate (R11944, EC 1.8.98.6). Catalysed by formate dehydrogenase (coenzyme F420) beta subunit: Mpal_0577, Mpal_0195; heterodisulfide reductase subunit A2: Mpal_2239, Mpal_2540; heterodisulfide reductase subunit B2: Mpal_2240; heterodisulfide reductase subunit C2: Mpal_2241; F420-non-reducing hydrogenase iron-sulfur subunit: Mpal_2238; formate dehydrogenase (coenzyme F420) alpha subunit: Mpal_0578, Mpal_0196.

Methanogenesis, acetate => methane (module M00357, complete in this genome):
(1) Acetate <=> Acetyl phosphate. Reaction R00315. No gene is listed for this step.
(2) Acetyl phosphate <=> Acetyl-CoA. Reaction R00230. No gene is listed for this step.
  Alternative to steps 1-2: Acetate <=> Acetyl-CoA. ATP + Acetate + CoA <=> AMP + Diphosphate + Acetyl-CoA (R00235, EC 6.2.1.1). Catalysed by acetyl-CoA synthetase: Mpal_1319, Mpal_1834, Mpal_1835, Mpal_0491.
(3) Acetyl-CoA => 5-Methyl-5,6,7,8-tetrahydromethanopterin. Acetyl-CoA + 5,6,7,8-Tetrahydromethanopterin <=> CoA + 5-Methyl-5,6,7,8-tetrahydromethanopterin + CO (R09096). Catalysed by acetyl-CoA decarbonylase/synthase, CODH/ACS complex subunit beta: Mpal_0803; acetyl-CoA decarbonylase/synthase, CODH/ACS complex subunit delta: Mpal_0804; acetyl-CoA decarbonylase/synthase, CODH/ACS complex subunit gamma: Mpal_0805.
(4) 5-Methyl-5,6,7,8-tetrahydromethanopterin + Coenzyme M <=> 2-(Methylthio)ethanesulfonate. Reaction R04347 (Mpal_2314, Mpal_2316, Mpal_2572, Mpal_2313, Mpal_2312, Mpal_2311, Mpal_2310, Mpal_2315, Mpal_2317), as in step 6 of module M00567.
(5) 2-(Methylthio)ethanesulfonate + Coenzyme B => Methane + Coenzyme M 7-mercaptoheptanoylthreonine-phosphate heterodisulfide. Reaction R04541 (Mpal_2309, Mpal_2305, Mpal_2308), as in step 7 of module M00567.
(6) Coenzyme M 7-mercaptoheptanoylthreonine-phosphate heterodisulfide => Coenzyme B + Coenzyme M. Reaction R11931 (Mpal_2239, Mpal_2540, Mpal_2240, Mpal_2241), as in step 8 of module M00567. Alternatively: Reaction R04540 (Mpal_0771, Mpal_0770), as in step 8 of module M00567. Alternatively: Reaction R11928 (Mpal_2239, Mpal_2540, Mpal_2240, Mpal_2241), as in step 8 of module M00567. Alternatively: Reaction R11943 (Mpal_2239, Mpal_2540, Mpal_2240, Mpal_2241, Mpal_2238), as in step 8 of module M00567. Alternatively: Reaction R11944 (Mpal_0577, Mpal_0195, Mpal_2239, Mpal_2540, Mpal_2240, Mpal_2241, Mpal_2238, Mpal_0578, Mpal_0196), as in step 8 of module M00567.

2-Oxocarboxylic acid chain extension, 2-oxoglutarate => 2-oxoadipate => 2-oxopimelate => 2-oxosuberate (module M00608, complete in this genome):
(1) 2-Oxoglutarate + Acetyl-CoA => (R)-2-Hydroxybutane-1,2,4-tricarboxylate. Acetyl-CoA + H2O + 2-Oxoglutarate <=> (R)-2-Hydroxybutane-1,2,4-tricarboxylate + CoA (R00271, EC 2.3.3.14). Catalysed by methanogen homocitrate synthase: Mpal_2142.
(2) (R)-2-Hydroxybutane-1,2,4-tricarboxylate => (Z)-But-1-ene-1,2,4-tricarboxylate. (R)-2-Hydroxybutane-1,2,4-tricarboxylate <=> (Z)-But-1-ene-1,2,4-tricarboxylate + H2O (R03444, EC 4.2.1.114). Catalysed by methanogen homoaconitase large subunit: Mpal_2143; methanogen homoaconitase small subunit: Mpal_2144.
(3) (Z)-But-1-ene-1,2,4-tricarboxylate => Homoisocitrate. Homoisocitrate <=> (Z)-But-1-ene-1,2,4-tricarboxylate + H2O (R04371, EC 4.2.1.114). Catalysed by methanogen homoaconitase large subunit: Mpal_2143; methanogen homoaconitase small subunit: Mpal_2144.
  Alternative to steps 2-3: (R)-2-Hydroxybutane-1,2,4-tricarboxylate <=> Homoisocitrate (R09720, EC 4.2.1.114). Catalysed by methanogen homoaconitase large subunit: Mpal_2143; methanogen homoaconitase small subunit: Mpal_2144.
(4) Homoisocitrate => 2-Oxoadipate. Homoisocitrate + NAD+ <=> 2-Oxoadipate + CO2 + NADH + H+ (R01934, EC 1.1.1.87). Catalysed by methanogen homoisocitrate dehydrogenase: Mpal_2146.
(5) 2-Oxoadipate + Acetyl-CoA => (R)-(Homo)2-citrate. 2-Oxoadipate + Acetyl-CoA + H2O <=> (R)-(Homo)2-citrate + CoA (R08331, EC 2.3.3.-). Catalysed by methanogen homocitrate synthase: Mpal_2142.
(6) (R)-(Homo)2-citrate => cis-(Homo)2-aconitate. (R)-(Homo)2-citrate <=> cis-(Homo)2-aconitate + H2O (R10392, EC 4.2.1.114). Catalysed by methanogen homoaconitase large subunit: Mpal_2143; methanogen homoaconitase small subunit: Mpal_2144.
(7) cis-(Homo)2-aconitate => (-)-threo-Iso(homo)2-citrate. cis-(Homo)2-aconitate + H2O <=> (-)-threo-Iso(homo)2-citrate (R10393, EC 4.2.1.114). Catalysed by methanogen homoaconitase large subunit: Mpal_2143; methanogen homoaconitase small subunit: Mpal_2144.
  Alternative to steps 6-7: (R)-(Homo)2-citrate <=> (-)-threo-Iso(homo)2-citrate (R10391, EC 4.2.1.114). Catalysed by methanogen homoaconitase large subunit: Mpal_2143; methanogen homoaconitase small subunit: Mpal_2144.
(8) (-)-threo-Iso(homo)2-citrate => 2-Oxopimelate. (-)-threo-Iso(homo)2-citrate + NAD+ <=> 2-Oxopimelate + CO2 + NADH + H+ (R08214, EC 1.1.1.-). Catalysed by methanogen homoisocitrate dehydrogenase: Mpal_2146.
(9) 2-Oxopimelate + Acetyl-CoA => (R)-(Homo)3-citrate. 2-Oxopimelate + Acetyl-CoA + H2O <=> (R)-(Homo)3-citrate + CoA (R08332, EC 2.3.3.-). Catalysed by methanogen homocitrate synthase: Mpal_2142.
(10) (R)-(Homo)3-citrate => cis-(Homo)3-aconitate. (R)-(Homo)3-citrate <=> cis-(Homo)3-aconitate + H2O (R10395, EC 4.2.1.114). Catalysed by methanogen homoaconitase large subunit: Mpal_2143; methanogen homoaconitase small subunit: Mpal_2144.
(11) cis-(Homo)3-aconitate => (-)-threo-Iso(homo)3-citrate. cis-(Homo)3-aconitate + H2O <=> (-)-threo-Iso(homo)3-citrate (R10396, EC 4.2.1.114). Catalysed by methanogen homoaconitase large subunit: Mpal_2143; methanogen homoaconitase small subunit: Mpal_2144.
  Alternative to steps 10-11: (R)-(Homo)3-citrate <=> (-)-threo-Iso(homo)3-citrate (R10394, EC 4.2.1.114). Catalysed by methanogen homoaconitase large subunit: Mpal_2143; methanogen homoaconitase small subunit: Mpal_2144.
(12) (-)-threo-Iso(homo)3-citrate => 2-Oxosuberate. (-)-threo-Iso(homo)3-citrate + NAD+ <=> 2-Oxosuberate + CO2 + NADH + H+ (R08215, EC 1.1.1.-). Catalysed by methanogen homoisocitrate dehydrogenase: Mpal_2146.

F420 biosynthesis, archaea (module M00378, complete in this genome):
(1) 5-Amino-6-(1-D-ribitylamino)uracil => 5-Amino-5-(4-hydroxybenzyl)-6-(D-ribitylimino)-5,6-dihydrouracil. 5-Amino-6-(1-D-ribitylamino)uracil + L-Tyrosine + S-Adenosyl-L-methionine <=> 5-Amino-5-(4-hydroxybenzyl)-6-(D-ribitylimino)-5,6-dihydrouracil + Iminoglycine + L-Methionine + 5'-Deoxyadenosine (R12161, EC 2.5.1.147). Catalysed by 5-amino-6-(D-ribitylamino)uracil---L-tyrosine 4-hydroxyphenyl transferase: Mpal_0050, Mpal_0411.
(2) 5-Amino-5-(4-hydroxybenzyl)-6-(D-ribitylimino)-5,6-dihydrouracil => 7,8-Didemethyl-8-hydroxy-5-deazariboflavin. 5-Amino-5-(4-hydroxybenzyl)-6-(D-ribitylimino)-5,6-dihydrouracil + S-Adenosyl-L-methionine <=> 7,8-Didemethyl-8-hydroxy-5-deazariboflavin + Ammonia + L-Methionine + 5'-Deoxyadenosine (R12162, EC 4.3.1.32). Catalysed by 7,8-didemethyl-8-hydroxy-5-deazariboflavin synthase: Mpal_0976.
(3) New starting compound: (2S)-2-Phospholactate => (2S)-Lactyl-2-diphospho-5'-guanosine. (2S)-2-Phospholactate + GTP <=> (2S)-Lactyl-2-diphospho-5'-guanosine + Diphosphate (R09397, EC 2.7.7.68). Catalysed by 2-phospho-L-lactate/phosphoenolpyruvate guanylyltransferase: Mpal_0429.
(4) (2S)-Lactyl-2-diphospho-5'-guanosine + 7,8-Didemethyl-8-hydroxy-5-deazariboflavin => Coenzyme F420-0. 7,8-Didemethyl-8-hydroxy-5-deazariboflavin + (2S)-Lactyl-2-diphospho-5'-guanosine <=> Coenzyme F420-0 + GMP (R09398, EC 2.7.8.28). Catalysed by LPPG:FO 2-phospho-L-lactate transferase: Mpal_2578.
(5) Coenzyme F420-0 => Coenzyme F420-1. Coenzyme F420-0 + GTP + L-Glutamate <=> Coenzyme F420-1 + GDP + Orthophosphate (R09399, EC 6.3.2.31). Catalysed by coenzyme F420-0:L-glutamate ligase / coenzyme F420-1:gamma-L-glutamate ligase: Mpal_0783.
(6) Coenzyme F420-1 => Coenzyme F420. Coenzyme F420-1 + GTP + L-Glutamate <=> Coenzyme F420 + GDP + Orthophosphate (R09400, EC 6.3.2.34). Catalysed by coenzyme F420-0:L-glutamate ligase / coenzyme F420-1:gamma-L-glutamate ligase: Mpal_0783.

Methanofuran biosynthesis (module M00935, partly present):
(1) D-Glyceraldehyde 3-phosphate => (5-Formylfuran-3-yl)methyl phosphate. (5-Formylfuran-3-yl)methyl phosphate + Orthophosphate + 2 H2O <=> 2 D-Glyceraldehyde 3-phosphate (R10935, EC 4.2.3.153). Catalysed by (5-formylfuran-3-yl)methyl phosphate synthase: Mpal_2061.
(2) (5-Formylfuran-3-yl)methyl phosphate => [5-(Aminomethyl)furan-3-yl]methyl phosphate. Reaction R11038. No gene is listed for this step.
(3) [5-(Aminomethyl)furan-3-yl]methyl phosphate => [5-(Aminomethyl)furan-3-yl]methyl diphosphate. [5-(Aminomethyl)furan-3-yl]methyl phosphate + ATP <=> [5-(Aminomethyl)furan-3-yl]methyl diphosphate + ADP (R11039, EC 2.7.4.31). Catalysed by 5-(aminomethyl)-3-furanmethanol phosphate kinase: Mpal_2593.
(4) New starting compound: L-Tyrosine => Tyramine. L-Tyrosine <=> Tyramine + CO2 (R00736, EC 4.1.1.25). Catalysed by tyrosine decarboxylase / aspartate 1-decarboxylase: Mpal_2080.
(5) Tyramine => gamma-Glutamyltyramine. ATP + Tyramine + L-Glutamate <=> ADP + Orthophosphate + gamma-Glutamyltyramine (R10902, EC 6.3.4.24). Catalysed by tyramine---L-glutamate ligase: Mpal_0581.
(6) [5-(Aminomethyl)furan-3-yl]methyl diphosphate + gamma-Glutamyltyramine => (4-{4-[2-(gamma-L-Glutamylamino)ethyl]phenoxymethyl}furan-2-yl)methanamine. [5-(Aminomethyl)furan-3-yl]methyl diphosphate + gamma-Glutamyltyramine <=> (4-{4-[2-(gamma-L-Glutamylamino)ethyl]phenoxymethyl}furan-2-yl)methanamine + Diphosphate (R11040, EC 2.5.1.131). Catalysed by (4-(4-[2-(gamma-L-glutamylamino)ethyl]phenoxymethyl)furan-2-yl)methanamine synthase: Mpal_0580.

Acetyl-CoA pathway, CO2 => acetyl-CoA (module M00422, partly present):
(1) CO2 <=> CO. CO + H2O + 2 Oxidized ferredoxin <=> CO2 + 2 Reduced ferredoxin + 2 H+ (R07157, EC 1.2.7.4). Catalysed by anaerobic carbon-monoxide dehydrogenase iron sulfur subunit: Mpal_0841; anaerobic carbon-monoxide dehydrogenase catalytic subunit: Mpal_0842.
(2) CO => Acetyl-CoA. Reaction R09096 (Mpal_0803, Mpal_0804, Mpal_0805), as in step 3 of module M00357. Alternatively: Acetyl-CoA + Tetrahydrosarcinapterin <=> CoA + 5-Methyl-H4SPT + CO (R10219). Catalysed by acetyl-CoA decarbonylase/synthase, CODH/ACS complex subunit beta: Mpal_0803; acetyl-CoA decarbonylase/synthase, CODH/ACS complex subunit delta: Mpal_0804; acetyl-CoA decarbonylase/synthase, CODH/ACS complex subunit gamma: Mpal_0805.

Further reactions:
  Glycine => L-Serine. 5,10-Methylenetetrahydrofolate + Glycine + H2O <=> Tetrahydrofolate + L-Serine (R00945, EC 2.1.2.1). Catalysed by glycine hydroxymethyltransferase: Mpal_0745.
  2-Phospho-D-glycerate <=> Phosphoenolpyruvate. 2-Phospho-D-glycerate <=> Phosphoenolpyruvate + H2O (R00658, EC 4.2.1.11). Catalysed by enolase 1/2/3: Mpal_2379.
  Oxaloacetate => (S)-Malate. (S)-Malate + NAD+ <=> Oxaloacetate + NADH + H+ (R00342, EC 1.1.1.37). Catalysed by malate dehydrogenase: Mpal_2590, Mpal_1741.
  (2R)-3-Sulfolactate => 3-Sulfopyruvate. (2R)-3-Sulfolactate + NAD+ <=> 3-Sulfopyruvate + NADH + H+ (R07136, EC 1.1.1.37). Catalysed by malate dehydrogenase: Mpal_2590, Mpal_1741.
  3-Sulfopyruvate => Sulfoacetaldehyde. 3-Sulfopyruvate <=> Sulfoacetaldehyde + CO2 (R05774, EC 4.1.1.79). Catalysed by sulfopyruvate decarboxylase: Mpal_2733.
  Dimethylamine => 2-(Methylthio)ethanesulfonate. Dimethylamine + Coenzyme M <=> 2-(Methylthio)ethanesulfonate + Methylamine (R09999, EC 2.1.1.247, 2.1.1.249). Catalysed by dimethylamine corrinoid protein: Mpal_1304.
  Glycerone phosphate <=> D-Fructose 1,6-bisphosphate. D-Fructose 1,6-bisphosphate <=> Glycerone phosphate + D-Glyceraldehyde 3-phosphate (R01068, EC 4.1.2.13). Catalysed by fructose 1,6-bisphosphate aldolase/phosphatase: Mpal_0797; fructose-bisphosphate aldolase / 6-deoxy-5-ketofructose 1-phosphate synthase: Mpal_0799; fructose-bisphosphate aldolase / 2-amino-3,7-dideoxy-D-threo-hept-6-ulosonate synthase: Mpal_2610, Mpal_2611.
  D-Fructose 1,6-bisphosphate => D-Fructose 6-phosphate. D-Fructose 1,6-bisphosphate + H2O <=> D-Fructose 6-phosphate + Orthophosphate (R00762, EC 3.1.3.11). Catalysed by fructose 1,6-bisphosphate aldolase/phosphatase: Mpal_0797; fructose-1,6-bisphosphatase I: Mpal_0798.
  D-Ribulose 5-phosphate + Formaldehyde <=> D-arabino-Hex-3-ulose 6-phosphate (R05338, EC 4.1.2.43). Catalysed by bifunctional enzyme Fae/Hps: Mpal_1036; 3-hexulose-6-phosphate synthase / 6-phospho-3-hexuloisomerase: Mpal_2121.
  D-arabino-Hex-3-ulose 6-phosphate <=> D-Fructose 6-phosphate (R05339, EC 5.3.1.27). Catalysed by 6-phospho-3-hexuloisomerase: Mpal_2411; 3-hexulose-6-phosphate synthase / 6-phospho-3-hexuloisomerase: Mpal_2121.
  3-Phospho-D-glycerate => 3-Phosphonooxypyruvate. 3-Phospho-D-glycerate + NAD+ <=> 3-Phosphonooxypyruvate + NADH + H+ (R01513, EC 1.1.1.95). Catalysed by D-3-phosphoglycerate dehydrogenase / 2-oxoglutarate reductase: Mpal_0439.
  L-Serine => 5,10-Methylenetetrahydromethanopterin. L-Serine + 5,6,7,8-Tetrahydromethanopterin <=> 5,10-Methylenetetrahydromethanopterin + Glycine + H2O (R09099, EC 2.1.2.1). Catalysed by glycine hydroxymethyltransferase: Mpal_0745.
  2-Phospho-D-glycerate <=> 3-Phospho-D-glycerate (R01518, EC 5.4.2.11, 5.4.2.12). Catalysed by 2,3-bisphosphoglycerate-dependent phosphoglycerate mutase: Mpal_0635; 2,3-bisphosphoglycerate-independent phosphoglycerate mutase: Mpal_2019, Mpal_2656.
  Phosphoenolpyruvate => Enolpyruvoyl-2-diphospho-5'-guanosine. Phosphoenolpyruvate + GTP <=> Enolpyruvoyl-2-diphospho-5'-guanosine + Diphosphate (R12646, EC 2.7.7.105). Catalysed by 2-phospho-L-lactate/phosphoenolpyruvate guanylyltransferase: Mpal_0429.
  Enolpyruvoyl-2-diphospho-5'-guanosine + 7,8-Didemethyl-8-hydroxy-5-deazariboflavin => Dehydro coenzyme F420-0. Enolpyruvoyl-2-diphospho-5'-guanosine + 7,8-Didemethyl-8-hydroxy-5-deazariboflavin <=> GMP + Dehydro coenzyme F420-0 (R12648, EC 2.7.8.28). Catalysed by LPPG:FO 2-phospho-L-lactate transferase: Mpal_2578.
  Formate => CO2. Formate + Coenzyme F420 <=> CO2 + Reduced coenzyme F420 (R10797, EC 1.17.98.3). Catalysed by formate dehydrogenase (coenzyme F420) beta subunit: Mpal_0577, Mpal_0195; formate dehydrogenase (coenzyme F420) alpha subunit: Mpal_0578, Mpal_0196.
  Formylmethanofuran => Formate. Formylmethanofuran + H2O <=> Formate + Methanofuran (R08060, EC 1.2.7.12). Catalysed by formylmethanofuran dehydrogenase subunit A: Mpal_0202, Mpal_2234; formylmethanofuran dehydrogenase subunit B: Mpal_0203, Mpal_2235; formylmethanofuran dehydrogenase subunit C: Mpal_2233, Mpal_0201; formylmethanofuran dehydrogenase subunit D: Mpal_2236, Mpal_2237, Mpal_0204; 4Fe-4S ferredoxin: Mpal_2242; 4Fe-4S ferredoxin: Mpal_2243; formylmethanofuran dehydrogenase subunit E: Mpal_0197, Mpal_0425.
  Links Coenzyme M + 5-Methyl-H4SPT and 2-(Methylthio)ethanesulfonate + Tetrahydrosarcinapterin. 5-Methyl-H4SPT + Coenzyme M + 2 Sodium cation(side 1) <=> Tetrahydrosarcinapterin + 2-(Methylthio)ethanesulfonate + 2 Sodium cation(side 2) (R12291, EC 7.2.1.4). Catalysed by tetrahydromethanopterin S-methyltransferase subunit A: Mpal_2314, Mpal_2316, Mpal_2572; tetrahydromethanopterin S-methyltransferase subunit B: Mpal_2313; tetrahydromethanopterin S-methyltransferase subunit C: Mpal_2312; tetrahydromethanopterin S-methyltransferase subunit D: Mpal_2311; tetrahydromethanopterin S-methyltransferase subunit E: Mpal_2310; tetrahydromethanopterin S-methyltransferase subunit F: Mpal_2315; tetrahydromethanopterin S-methyltransferase subunit H: Mpal_2317.
  Acetyl-CoA => Pyruvate. 2 Reduced ferredoxin + Acetyl-CoA + CO2 + 2 H+ <=> 2 Oxidized ferredoxin + Pyruvate + CoA (R01196, EC 1.2.7.1). Catalysed by pyruvate ferredoxin oxidoreductase alpha subunit: Mpal_2014, Mpal_2717; pyruvate ferredoxin oxidoreductase beta subunit: Mpal_2716, Mpal_2013; pyruvate ferredoxin oxidoreductase delta subunit: Mpal_2015, Mpal_2719; pyruvate ferredoxin oxidoreductase gamma subunit: Mpal_2016, Mpal_2718.
  Pyruvate => Phosphoenolpyruvate. ATP + Pyruvate + H2O <=> AMP + Phosphoenolpyruvate + Orthophosphate (R00199, EC 2.7.9.2). Catalysed by pyruvate, water dikinase: Mpal_2079, Mpal_1433.
  Coenzyme F420 => Reduced coenzyme F420. Coenzyme F420 + Hydrogen <=> Reduced coenzyme F420 (R03025, EC 1.12.98.1). Catalysed by coenzyme F420 hydrogenase subunit alpha: Mpal_0084; coenzyme F420 hydrogenase subunit beta: Mpal_0087, Mpal_2707; coenzyme F420 hydrogenase subunit delta: Mpal_0085; coenzyme F420 hydrogenase subunit gamma: Mpal_0086.
  5,6,7,8-Tetrahydromethanopterin + Formaldehyde => 5,10-Methylenetetrahydromethanopterin. 5,6,7,8-Tetrahydromethanopterin + Formaldehyde <=> 5,10-Methylenetetrahydromethanopterin + H2O (R08058, EC 4.2.1.147). Catalysed by bifunctional enzyme Fae/Hps: Mpal_1036.
  Methylamine => N-Methyl-L-glutamate. Methylamine + L-Glutamate <=> Ammonia + N-Methyl-L-glutamate (R01586, EC 2.1.1.21). Catalysed by methylamine---glutamate N-methyltransferase subunit C: Mpal_1225.

Other genes on the map:
  Mpal_0255: methyl coenzyme M reductase system, component A2 [K00400]
  Mpal_2344: methyl coenzyme M reductase system, component A2 [K00400]
  Mpal_2307: methyl-coenzyme M reductase I operon protein C [K03421]
  Mpal_2306: methyl-coenzyme M reductase operon protein D [K03422]

Compounds on the reference map, across all species:
CO2; Pyruvate; Acetyl-CoA; Acetate; Oxaloacetate; Glycine; Glyoxylate; Formate; L-Serine; Formaldehyde; Phosphoenolpyruvate; L-Tyrosine; D-Fructose 6-phosphate; Tetrahydrofolate; Glycerone phosphate; D-Glyceraldehyde 3-phosphate; Methanol; 5,10-Methylenetetrahydrofolate; (S)-Malate; Hydroxypyruvate; Glycerone; 3-Phospho-D-glycerate; D-Ribulose 5-phosphate; Methylamine; Acetyl phosphate; D-Xylulose 5-phosphate; CO; D-Glycerate; 2-Oxoadipate; D-Fructose 1,6-bisphosphate; Tyramine; Dimethylamine; Trimethylamine; Sulfoacetaldehyde; 2-Phospho-D-glycerate; Methanofuran; Coenzyme F420; Formylmethanofuran; O-Phospho-L-serine; S-Formylglutathione; N-Methyl-L-glutamate; Reduced coenzyme F420; Trimethylamine N-oxide; 5,6,7,8-Tetrahydromethanopterin; 5-Formyl-5,6,7,8-tetrahydromethanopterin; Methane; 3-Phosphonooxypyruvate; Coenzyme M; 2-(Methylthio)ethanesulfonate; 5,10-Methenyltetrahydromethanopterin; L-Malyl-CoA; 5,10-Methylenetetrahydromethanopterin; 5-Methyl-5,6,7,8-tetrahydromethanopterin; Coenzyme B; 5-Amino-6-(1-D-ribitylamino)uracil; Coenzyme M 7-mercaptoheptanoylthreonine-phosphate heterodisulfide; 3-Sulfopyruvate; D-arabino-Hex-3-ulose 6-phosphate; (2R)-O-Phospho-3-sulfolactate; (2R)-3-Sulfolactate; S-(Hydroxymethyl)glutathione; (R)-(Homo)2-citrate; 2-Oxopimelate; 2-Oxosuberate; 7-Oxoheptanoic acid; 7-Mercaptoheptanoic acid; 7-Mercaptoheptanoylthreonine; (-)-threo-Iso(homo)2-citrate; (R)-(Homo)3-citrate; (-)-threo-Iso(homo)3-citrate; 5-Methyl-H4SPT; Tetrahydrosarcinapterin; Coenzyme F420-3; Coenzyme F420-1; Coenzyme F420-0; 7,8-Didemethyl-8-hydroxy-5-deazariboflavin; (2S)-Lactyl-2-diphospho-5'-guanosine; (2S)-2-Phospholactate; cis-(Homo)2-aconitate; cis-(Homo)3-aconitate; gamma-Glutamyltyramine; (5-Formylfuran-3-yl)methyl phosphate; [5-(Aminomethyl)furan-3-yl]methyl phosphate; [5-(Aminomethyl)furan-3-yl]methyl diphosphate; (4-{4-[2-(gamma-L-Glutamylamino)ethyl]phenoxymethyl}furan-2-yl)methanamine; 5-Amino-5-(4-hydroxybenzyl)-6-(D-ribitylimino)-5,6-dihydrouracil; Dehydro coenzyme F420-0; Enolpyruvoyl-2-diphospho-5'-guanosine

Modules complete in this genome:
  Methanogenesis, acetate => methane (M00357)
  F420 biosynthesis, archaea (M00378)
  2-Oxocarboxylic acid chain extension, 2-oxoglutarate => 2-oxoadipate => 2-oxopimelate => 2-oxosuberate (M00608)
  Methanogenesis, CO2 => methane (M00567)

Related pathways:
  Glycolysis / Gluconeogenesis; Pentose phosphate pathway; Glycine, serine and threonine metabolism; Lysine biosynthesis; Glyoxylate and dicarboxylate metabolism; Other carbon fixation pathways; Riboflavin metabolism; Folate biosynthesis; Nitrogen metabolism; Sulfur metabolism
